A KEGG organism pathway
Organism: Carya illinoinensis (pecan) (Eukaryotes > Plants > Eudicots > Walnut family)
Derived from the reference map by orthology, which does not show that the pathway is active here.

Reaction sequence 1:
1) D-Fructose 6-phosphate => D-Glucosamine 6-phosphate. L-Glutamine + D-Fructose 6-phosphate <=> L-Glutamate + D-Glucosamine 6-phosphate (R00768, EC 2.6.1.16). Catalysed by glutamine---fructose-6-phosphate transaminase (isomerizing): 122299397.
2) D-Glucosamine 6-phosphate => N-Acetyl-D-glucosamine 6-phosphate. Acetyl-CoA + D-Glucosamine 6-phosphate <=> CoA + N-Acetyl-D-glucosamine 6-phosphate (R02058, EC 2.3.1.4). Catalysed by glucosamine-phosphate N-acetyltransferase: 122278305, 122275559.
3) N-Acetyl-D-glucosamine 6-phosphate <=> N-Acetyl-alpha-D-glucosamine 1-phosphate (R08193, EC 5.4.2.3). Catalysed by phosphoacetylglucosamine mutase: 122289997.
4) N-Acetyl-alpha-D-glucosamine 1-phosphate => UDP-N-acetyl-alpha-D-glucosamine. UTP + N-Acetyl-alpha-D-glucosamine 1-phosphate <=> Diphosphate + UDP-N-acetyl-alpha-D-glucosamine (R00416, EC 2.7.7.23). Catalysed by UDP-N-acetylglucosamine/UDP-N-acetylgalactosamine diphosphorylase: 122276726.

Reaction sequence 2:
1) alpha-D-Glucose => alpha-D-Glucose 6-phosphate. ATP + alpha-D-Glucose <=> ADP + alpha-D-Glucose 6-phosphate (R01786, EC 2.7.1.1). Catalysed by hexokinase: 122317285, 122304481, 122292353, 122308130, 122293395.
2) alpha-D-Glucose 6-phosphate <=> D-Glucose 1-phosphate. D-Glucose 1-phosphate <=> alpha-D-Glucose 6-phosphate (R00959, EC 5.4.2.2). Catalysed by phosphoglucomutase: 122303178, 122309175.
3) D-Glucose 1-phosphate <=> UDP-glucose. UTP + D-Glucose 1-phosphate <=> Diphosphate + UDP-glucose (R00289, EC 2.7.7.64, 2.7.7.9). Catalysed by UTP--glucose-1-phosphate uridylyltransferase: 122300113, 122302954, 122307728; UDP-sugar pyrophosphorylase: 122296207, 122299491.

Reaction sequence 3:
1) UDP-glucose => UDP-glucuronate. UDP-glucose + H2O + 2 NAD+ <=> UDP-glucuronate + 2 NADH + 2 H+ (R00286, EC 1.1.1.22). Catalysed by UDPglucose 6-dehydrogenase: 122310874, 122313680, 122281417, 122303083, 122307542.
2) UDP-glucuronate => UDP-D-xylose. UDP-glucuronate <=> UDP-D-xylose + CO2 (R01384, EC 4.1.1.35). Catalysed by UDP-glucuronate decarboxylase: 122277420, 122279469, 122300419, 122301392, 122316452, 122290689, 122318720, 122274192, 122292556; UDP-apiose/xylose synthase: 122294754, 122292613.
3) UDP-D-xylose <=> UDP-L-arabinose. UDP-L-arabinose <=> UDP-D-xylose (R01473, EC 5.1.3.5). Catalysed by UDP-arabinose 4-epimerase: 122276079, 122278275.

Reaction sequence 4:
1) D-Mannose => D-Mannose 6-phosphate. ATP + D-Mannose <=> ADP + D-Mannose 6-phosphate (R01326, EC 2.7.1.1). Catalysed by hexokinase: 122317285, 122304481, 122292353, 122308130, 122293395.
2) D-Mannose 6-phosphate <=> D-Mannose 1-phosphate (R01818, EC 5.4.2.8). Catalysed by phosphomannomutase: 122309657, 122298448.
3) D-Mannose 1-phosphate <=> GDP-mannose. GTP + D-Mannose 1-phosphate <=> Diphosphate + GDP-mannose (R00885, EC 2.7.7.13). Catalysed by mannose-1-phosphate guanylyltransferase: 122277792, 122281209, 122301438, 122302526, 122291430.

Reaction sequence 5:
1) L-Arabinose => beta-L-Arabinose 1-phosphate. ATP + L-Arabinose <=> ADP + beta-L-Arabinose 1-phosphate (R01754, EC 2.7.1.46). Catalysed by L-arabinokinase: 122315099, 122318192.
2) beta-L-Arabinose 1-phosphate <=> UDP-L-arabinose. UTP + beta-L-Arabinose 1-phosphate <=> Diphosphate + UDP-L-arabinose (R03077, EC 2.7.7.64). Catalysed by UDP-sugar pyrophosphorylase: 122296207, 122299491.

Reaction sequence 6:
1) myo-Inositol => D-Glucuronate. myo-Inositol + Oxygen <=> D-Glucuronate + H2O (R01184, EC 1.13.99.1). Catalysed by inositol oxygenase: 122281692, 122300995, 122304408, 122307951, 122310784.
2) D-Glucuronate => D-Glucuronate 1-phosphate. ATP + D-Glucuronate <=> ADP + D-Glucuronate 1-phosphate (R01476, EC 2.7.1.43). Catalysed by glucuronokinase: 122302659, 122308512.
3) D-Glucuronate 1-phosphate <=> UDP-glucuronate. UTP + D-Glucuronate 1-phosphate <=> Diphosphate + UDP-glucuronate (R01381, EC 2.7.7.64). Catalysed by UDP-sugar pyrophosphorylase: 122296207, 122299491.

Reaction sequence 7:
1) L-Fucose => L-Fucose 1-phosphate. ATP + L-Fucose <=> ADP + L-Fucose 1-phosphate (R03161, EC 2.7.1.52). Catalysed by fucokinase / fucose-1-phosphate guanylyltransferase: 122299972.
2) L-Fucose 1-phosphate <=> GDP-L-fucose. GTP + L-Fucose 1-phosphate <=> Diphosphate + GDP-L-fucose (R01951, EC 2.7.7.30). Catalysed by fucokinase / fucose-1-phosphate guanylyltransferase: 122299972.

Further reactions:
* N-Acetyl-alpha-D-galactosamine 1-phosphate <=> UDP-N-acetyl-D-galactosamine. UTP + N-Acetyl-alpha-D-galactosamine 1-phosphate <=> Diphosphate + UDP-N-acetyl-D-galactosamine (R10183, EC 2.7.7.83). Catalysed by UDP-N-acetylglucosamine/UDP-N-acetylgalactosamine diphosphorylase: 122276726.
* D-Fructose 6-phosphate <=> D-Mannose 6-phosphate. D-Mannose 6-phosphate <=> D-Fructose 6-phosphate (R00772, EC 5.3.1.8). Catalysed by mannose-6-phosphate isomerase: 122302816.
* alpha-D-Galactose 1-phosphate <=> UDP-alpha-D-galactose. UDP-glucose + alpha-D-Galactose 1-phosphate <=> D-Glucose 1-phosphate + UDP-alpha-D-galactose (R00955, EC 2.7.7.12). Catalysed by UDPglucose--hexose-1-phosphate uridylyltransferase: 122279122.
* UDP-glucuronate <=> UDP-D-galacturonate (R01385, EC 5.1.3.6). Catalysed by UDP-glucuronate 4-epimerase: 122300260, 122301249, 122281726, 122315785, 122316920, 122287292.
* UDP-glucose <=> UDP-alpha-D-galactose (R00291, EC 5.1.3.2). Catalysed by UDP-glucose 4-epimerase: 122280532, 122281745, 122288976, 122289498.
* Chitin => N-Acetyl-D-glucosamine. Chitin + H2O <=> N-Acetyl-D-glucosamine + Chitin (R01206, EC 3.2.1.14). Catalysed by chitinase: 122294854, 122295722, 122310698, 122310706, 122310711, 122296495, 122297084, 122297139, 122298572, 122299323, 122299328, 122299776, 122313826, 122313827, 122300595, 122300596, 122300597, 122300598, 122300600, 122301835, 122301980, 122275903, 122275922, 122275929, 122276006; basic endochitinase B: 122311781, 122312884, 122313272, 122313273, 122309193.
* D-Glucosamine => D-Glucosamine 6-phosphate. ATP + D-Glucosamine <=> ADP + D-Glucosamine 6-phosphate (R01961, EC 2.7.1.1). Catalysed by hexokinase: 122317285, 122304481, 122292353, 122308130, 122293395.
* Chitin => Chitobiose. Chitin + H2O <=> Chitobiose + Chitin (R02334, EC 3.2.1.14). Catalysed by chitinase: 122294854, 122295722, 122310698, 122310706, 122310711, 122296495, 122297084, 122297139, 122298572, 122299323, 122299328, 122299776, 122313826, 122313827, 122300595, 122300596, 122300597, 122300598, 122300600, 122301835, 122301980, 122275903, 122275922, 122275929, 122276006; basic endochitinase B: 122311781, 122312884, 122313272, 122313273, 122309193.
* Chitobiose => N-Acetyl-D-glucosamine. Chitobiose + H2O <=> 2 N-Acetyl-D-glucosamine (R00022, EC 3.2.1.52). Catalysed by hexosaminidase: 122294981, 122301370, 122308476.
* alpha-D-Glucose 6-phosphate <=> beta-D-Fructose 6-phosphate (R02740, EC 5.3.1.9). Catalysed by glucose-6-phosphate isomerase: 122295435, 122315907.
* alpha-D-Glucose 6-phosphate <=> D-Fructose 6-phosphate (R13199, EC 5.3.1.9). Catalysed by glucose-6-phosphate isomerase: 122295435, 122315907.
* D-Glucose 1-phosphate <=> ADP-glucose. ATP + D-Glucose 1-phosphate <=> Diphosphate + ADP-glucose (R00948, EC 2.7.7.27). Catalysed by glucose-1-phosphate adenylyltransferase: 122278862, 122312465, 122315841, 122306169, 122318540, 122274776, 122309358.
* UDP-glucose => UDP-6-sulfoquinovose. UDP-glucose + Sulfite <=> UDP-6-sulfoquinovose + H2O (R05775, EC 3.13.1.1). Catalysed by UDP-sulfoquinovose synthase: 122296506.
* UDP-glucuronate => UDP-apiose. UDP-glucuronate <=> UDP-apiose + CO2 (R01386). Catalysed by UDP-apiose/xylose synthase: 122294754, 122292613.
* UDP-D-xylose => 1,4-beta-D-Xylan. UDP-D-xylose + 1,4-beta-D-Xylan <=> UDP + 1,4-beta-D-Xylan (R03928, EC 2.4.2.24). Catalysed by 1,4-beta-D-xylan synthase: 122318846.
* 1,4-beta-D-Xylan => D-Xylose. D-Xylose + 1,4-beta-D-Xylan <=> 1,4-beta-D-Xylan + H2O (R01433, EC 3.2.1.37). Catalysed by xylan 1,4-beta-xylosidase: 122312323, 122308836, 122309533.
* UDP-L-arabinose <=> UDP-L-arabinofuranose (R09009, EC 5.4.99.30). Catalysed by reversibly glycosylated polypeptide / UDP-arabinopyranose mutase: 122282122, 122303023, 122288816, 122289943, 122306103, 122318788.
* Arabinan => L-Arabinose. Arabinan + H2O <=> Arabinan + L-Arabinose (R01762, EC 3.2.1.55). Catalysed by alpha-L-arabinofuranosidase: 122277212, 122279268, 122275215, 122275217, 122275219.
* GDP-mannose <=> GDP-L-galactose (R00889, EC 5.1.3.18). Catalysed by GDP-D-mannose 3', 5'-epimerase: 122277832, 122282505, 122316821, 122274241, 122274536.
* GDP-mannose <=> GDP-L-gulose (R07672, EC 5.1.3.18). Catalysed by GDP-D-mannose 3', 5'-epimerase: 122277832, 122282505, 122316821, 122274241, 122274536.
* alpha-D-Galactose 1-phosphate <=> UDP-alpha-D-galactose. UTP + alpha-D-Galactose 1-phosphate <=> Diphosphate + UDP-alpha-D-galactose (R00502, EC 2.7.7.64). Catalysed by UDP-sugar pyrophosphorylase: 122296207, 122299491.
* 1-Phospho-alpha-D-galacturonate => D-Galacturonate. ATP + D-Galacturonate <=> ADP + 1-Phospho-alpha-D-galacturonate (R01980, EC 2.7.1.44). Catalysed by galacturonokinase: 122296319.
* UDP-D-galacturonate => Pectin. n UDP-D-galacturonate <=> n UDP + Pectin (R05191, EC 2.4.1.43). Catalysed by alpha-1,4-galacturonosyltransferase: 122276302, 122294505, 122278974, 122279196, 122314220, 122301212, 122281507, 122302986, 122286242, 122303921, 122305279, 122291472, 122307596, 122308491.
* GDP-L-fucose <=> GDP-4-dehydro-6-deoxy-D-mannose. GDP-L-fucose + NADP+ <=> GDP-4-dehydro-6-deoxy-D-mannose + NADPH + H+ (R05692, EC 1.1.1.271). Catalysed by GDP-L-fucose synthase: 122297626, 122298400.
* D-Fructose => D-Fructose 6-phosphate. ATP + D-Fructose <=> ADP + D-Fructose 6-phosphate (R00760, EC 2.7.1.1, 2.7.1.4). Catalysed by hexokinase: 122317285, 122304481, 122292353, 122308130, 122293395; fructokinase: 122300166, 122313924, 122302879, 122303180, 122307935.
* alpha-D-Xylose 1-phosphate <=> UDP-D-xylose. UTP + alpha-D-Xylose 1-phosphate <=> Diphosphate + UDP-D-xylose (R01471, EC 2.7.7.64). Catalysed by UDP-sugar pyrophosphorylase: 122296207, 122299491.
* N-Acetyl-D-galactosamine => N-Acetyl-alpha-D-galactosamine 1-phosphate. N-Acetyl-D-galactosamine + ATP <=> N-Acetyl-alpha-D-galactosamine 1-phosphate + ADP (R08967, EC 2.7.1.157). Catalysed by N-acetylgalactosamine kinase: 122300346, 122317793.

Other genes on the map:
* 122276399: NADH--cytochrome b5 reductase 1 [K00326; EC 1.6.2.2]
* 122305115: NADH-cytochrome b5 reductase-like protein [K00326; EC 1.6.2.2]
* 122291793: NADH--cytochrome b5 reductase 1-like [K00326; EC 1.6.2.2]
* 122292296: NADH--cytochrome b5 reductase 1-like [K00326; EC 1.6.2.2]
* 122281113: trifunctional UDP-glucose 4,6-dehydratase/UDP-4-keto-6-deoxy-D-glucose 3,5-epimerase/UDP-4-keto-L-rhamnose-reductase RHM1 [K12450; EC 4.2.1.76]
* 122289041: trifunctional UDP-glucose 4,6-dehydratase/UDP-4-keto-6-deoxy-D-glucose 3,5-epimerase/UDP-4-keto-L-rhamnose-reductase RHM1-like [K12450; EC 4.2.1.76]
* 122304120: trifunctional UDP-glucose 4,6-dehydratase/UDP-4-keto-6-deoxy-D-glucose 3,5-epimerase/UDP-4-keto-L-rhamnose-reductase RHM1-like [K12450; EC 4.2.1.76]
* 122280452: bifunctional dTDP-4-dehydrorhamnose 3,5-epimerase/dTDP-4-dehydrorhamnose reductase-like [K12451; EC 5.1.3.-, 1.1.1.-]
* 122289384: bifunctional dTDP-4-dehydrorhamnose 3,5-epimerase/dTDP-4-dehydrorhamnose reductase-like [K12451; EC 5.1.3.-, 1.1.1.-]
* 122290512: bifunctional dTDP-4-dehydrorhamnose 3,5-epimerase/dTDP-4-dehydrorhamnose reductase [K12451; EC 5.1.3.-, 1.1.1.-]
* 122318767: GDP-mannose 4,6 dehydratase 1 [K01711; EC 4.2.1.47]

Name of this pathway: Amino sugar and nucleotide sugar metabolism - Carya illinoinensis (pecan)
KEGG pathway cill00520
Class: Metabolism > Glycan biosynthesis and metabolism

Modules complete in this genome:
* UDP-Glc biosynthesis, Glc => UDP-Glc (M00549)
* UDP-GlcNAc biosynthesis, eukaryotes, Fru-6P => UDP-GlcNAc (M00892)
* UDP-L-Ara biosynthesis, L-Ala => UDP-L-Ala (M00998)
* UDP-Xyl/L-Ara biosynthesis, UDP-Glc => UDP-Xyl => UDP-L-Ala (M00997)
* UDP-GlcA/GalA biosynthesis, UDP-Glc => UDP-GlcA => UDP-GalA (M00999)
* UDP-GlcA biosynthesis, myo-inositol => GlcA => UDP-GlcA (M00994)
* UDP-GlcNAc biosynthesis, GlcNAc => UDP-GlcNAc (M01003)
* GDP-Man biosynthesis, Man => GDP-Man (M01015)
* GDP-L-Fuc biosynthesis, L-Fuc => GDP-L-Fuc (M01001)
* GDP-Man biosynthesis, Fru-6P => GDP-Man (M01000)
